DTTP biosynthesis in Elizabethkingia bruuniana

Class: Pyrimidine metabolism. Proteins placed by automatic annotation (unreviewed entries).

Member: thymidylate synthase (EC 2.1.1.45). Genes: thyA (I6H88_03655, A0A7T7V0Q3)
  dUMP + (6R)-5,10-methylene-5,6,7,8-tetrahydrofolate = 7,8-dihydrofolate + dTMP [RHEA:12104]
